Pentose phosphate pathway - Streptomyces goshikiensis
KEGG pathway sgk00030
Organism: Streptomyces goshikiensis (Prokaryotes > Bacteria > Actinomycetota > Streptomyces)
Projected from a reference pathway through KEGG orthologs, so not all of it need apply to this organism.
Class: Metabolism > Carbohydrate metabolism

Pentose phosphate pathway (Pentose phosphate cycle) (module M00004, complete in this genome):
Step 1: beta-D-Glucose 6-phosphate => D-Glucono-1,5-lactone 6-phosphate. beta-D-Glucose 6-phosphate + NADP+ <=> D-Glucono-1,5-lactone 6-phosphate + NADPH + H+ (R02736, EC 1.1.1.363, 1.1.1.49). Catalysed by glucose-6-phosphate 1-dehydrogenase: zwf (PET44_28500), zwf (PET44_08495). Alternatively: beta-D-Glucose 6-phosphate + NAD+ <=> D-Glucono-1,5-lactone 6-phosphate + NADH + H+ (R10907, EC 1.1.1.363). Catalysed by glucose-6-phosphate 1-dehydrogenase: zwf.
Step 2: D-Glucono-1,5-lactone 6-phosphate => 6-Phospho-D-gluconate. D-Glucono-1,5-lactone 6-phosphate + H2O <=> 6-Phospho-D-gluconate (R02035, EC 3.1.1.31). Catalysed by 6-phosphogluconolactonase: pgl (PET44_08505).
Step 3: 6-Phospho-D-gluconate => D-Ribulose 5-phosphate. 6-Phospho-D-gluconate + NADP+ <=> D-Ribulose 5-phosphate + CO2 + NADPH + H+ (R01528, EC 1.1.1.44). Catalysed by 6-phosphogluconate dehydrogenase: gnd (PET44_16550), gnd (PET44_28505). Alternatively: 6-Phospho-D-gluconate + NAD+ <=> D-Ribulose 5-phosphate + CO2 + NADH + H+ (R10221, EC 1.1.1.343). Catalysed by 6-phosphogluconate dehydrogenase: gnd.
Step 4: D-Ribulose 5-phosphate <=> D-Xylulose 5-phosphate (R01529, EC 5.1.3.1). Catalysed by ribulose-phosphate 3-epimerase: rpe (PET44_06275).
Step 5: From the product of step 3: D-Ribulose 5-phosphate <=> D-Ribose 5-phosphate. D-Ribose 5-phosphate <=> D-Ribulose 5-phosphate (R01056, EC 5.3.1.6). Catalysed by ribose 5-phosphate isomerase B: PET44_11560, PET44_00635.
Step 6: D-Ribose 5-phosphate + D-Xylulose 5-phosphate <=> Sedoheptulose 7-phosphate + D-Glyceraldehyde 3-phosphate. Sedoheptulose 7-phosphate + D-Glyceraldehyde 3-phosphate <=> D-Ribose 5-phosphate + D-Xylulose 5-phosphate (R01641, EC 2.2.1.1). Catalysed by transketolase: PET44_26790, tkt (PET44_08485), PET44_26785.
Step 7: Sedoheptulose 7-phosphate + D-Glyceraldehyde 3-phosphate <=> D-Erythrose 4-phosphate + D-Fructose 6-phosphate (R08575, EC 2.2.1.2). Catalysed by transaldolase: PET44_17190, tal (PET44_08490).
Step 8: D-Erythrose 4-phosphate + D-Xylulose 5-phosphate <=> D-Fructose 6-phosphate + D-Glyceraldehyde 3-phosphate. D-Fructose 6-phosphate + D-Glyceraldehyde 3-phosphate <=> D-Erythrose 4-phosphate + D-Xylulose 5-phosphate (R01067, EC 2.2.1.1). Catalysed by transketolase: PET44_26790, tkt, PET44_26785.
Step 9: D-Fructose 6-phosphate <=> alpha-D-Glucose 6-phosphate. alpha-D-Glucose 6-phosphate <=> D-Fructose 6-phosphate (R13199, EC 5.3.1.9). Catalysed by glucose-6-phosphate isomerase: pgi (PET44_08510).
Step 10: alpha-D-Glucose 6-phosphate <=> beta-D-Glucose 6-phosphate (R02739, EC 5.3.1.9). Catalysed by glucose-6-phosphate isomerase: pgi.

Formaldehyde assimilation, ribulose monophosphate pathway (module M00345, partly present):
Step 1: D-Ribulose 5-phosphate + Formaldehyde <=> D-arabino-Hex-3-ulose 6-phosphate. Reaction R05338. No gene is listed for this step.
Step 2: D-arabino-Hex-3-ulose 6-phosphate <=> D-Fructose 6-phosphate. Reaction R05339. No gene is listed for this step.
Step 3: D-Fructose 6-phosphate => D-Fructose 1,6-bisphosphate. ATP + D-Fructose 6-phosphate <=> ADP + D-Fructose 1,6-bisphosphate (R00756, EC 2.7.1.11). Catalysed by 6-phosphofructokinase 2: PET44_31955; ATP-dependent phosphofructokinase / diphosphate-dependent phosphofructokinase: PET44_22595, PET44_27195, PET44_09475.
Step 4: D-Fructose 1,6-bisphosphate <=> D-Glyceraldehyde 3-phosphate. D-Fructose 1,6-bisphosphate <=> Glycerone phosphate + D-Glyceraldehyde 3-phosphate (R01068, EC 4.1.2.13). Catalysed by fructose-bisphosphate aldolase, class II: fbaA (PET44_17450), PET44_04625.

Further reactions:
2-Dehydro-3-deoxy-6-phospho-D-gluconate <=> D-Glyceraldehyde 3-phosphate + Pyruvate (R05605, EC 4.1.2.14). Catalysed by 2-dehydro-3-deoxyphosphogluconate aldolase / (4S)-4-hydroxy-2-oxoglutarate aldolase: PET44_29240, PET44_33165.
D-Ribose 5-phosphate <=> 5-Phospho-alpha-D-ribose 1-diphosphate. ATP + D-Ribose 5-phosphate <=> AMP + 5-Phospho-alpha-D-ribose 1-diphosphate (R01049, EC 2.7.6.1). Catalysed by ribose-phosphate pyrophosphokinase: PET44_13510.
2-Dehydro-3-deoxy-D-gluconate => 2-Dehydro-3-deoxy-6-phospho-D-gluconate. ATP + 2-Dehydro-3-deoxy-D-gluconate <=> ADP + 2-Dehydro-3-deoxy-6-phospho-D-gluconate (R01541, EC 2.7.1.45). Catalysed by 2-dehydro-3-deoxygluconokinase: PET44_29245, PET44_33170.
D-Xylulose 5-phosphate => D-Glyceraldehyde 3-phosphate. D-Xylulose 5-phosphate + Orthophosphate <=> Acetyl phosphate + D-Glyceraldehyde 3-phosphate + H2O (R01621, EC 4.1.2.9). Catalysed by xylulose-5-phosphate/fructose-6-phosphate phosphoketolase: PET44_00705.
D-Fructose 6-phosphate <=> D-Fructose 1,6-bisphosphate. Diphosphate + D-Fructose 6-phosphate <=> Orthophosphate + D-Fructose 1,6-bisphosphate (R00764, EC 2.7.1.90). Catalysed by ATP-dependent phosphofructokinase / diphosphate-dependent phosphofructokinase: PET44_22595, PET44_27195, PET44_09475.
D-Fructose 1,6-bisphosphate => D-Fructose 6-phosphate. D-Fructose 1,6-bisphosphate + H2O <=> D-Fructose 6-phosphate + Orthophosphate (R00762, EC 3.1.3.11). Catalysed by fructose-1,6-bisphosphatase II: glpX (PET44_20910).
alpha-D-Glucose 6-phosphate <=> beta-D-Fructose 6-phosphate (R02740, EC 5.3.1.9). Catalysed by glucose-6-phosphate isomerase: pgi.
D-Gluconic acid => 6-Phospho-D-gluconate. ATP + D-Gluconic acid <=> ADP + 6-Phospho-D-gluconate (R01737, EC 2.7.1.12). Catalysed by gluconokinase: PET44_29405, PET44_03605.
D-Glucono-1,5-lactone => D-Gluconic acid. D-Glucono-1,5-lactone + H2O <=> D-Gluconic acid (R01519, EC 3.1.1.17). Catalysed by gluconolactonase: PET44_02075.
D-Ribose <=> D-Ribose 5-phosphate. ATP + D-Ribose <=> ADP + D-Ribose 5-phosphate (R01051, EC 2.7.1.15). Catalysed by ribokinase: rbsK (PET44_09025).
beta-D-Glucose <=> D-Glucono-1,5-lactone. beta-D-Glucose + NAD+ <=> D-Glucono-1,5-lactone + NADH + H+ (R01520, EC 1.1.1.47). Catalysed by glucose 1-dehydrogenase: PET44_03600.
beta-D-Glucose <=> D-Glucono-1,5-lactone. beta-D-Glucose + NADP+ <=> D-Glucono-1,5-lactone + NADPH + H+ (R01521, EC 1.1.1.47). Catalysed by glucose 1-dehydrogenase: PET44_03600.
2-Deoxy-D-ribose 5-phosphate <=> D-Glyceraldehyde 3-phosphate. 2-Deoxy-D-ribose 5-phosphate <=> D-Glyceraldehyde 3-phosphate + Acetaldehyde (R01066, EC 4.1.2.4). Catalysed by deoxyribose-phosphate aldolase: deoC (PET44_20300).
Deoxyribose <=> 2-Deoxy-D-ribose 5-phosphate. 2-Deoxy-D-ribose 5-phosphate + ADP <=> Deoxyribose + ATP (R02750, EC 2.7.1.15). Catalysed by ribokinase: rbsK.

Modules complete in this genome:
Pentose phosphate pathway (Pentose phosphate cycle) (M00004)
PRPP biosynthesis, ribose-5P => PRPP (M00005)
Pentose phosphate pathway, oxidative phase, glucose-6P => ribulose-5P (M00006)
Pentose phosphate pathway, non-oxidative phase, fructose-6P => ribose-5P (M00007)
